A KEGG organism pathway
Organism: Lethenteron reissneri (Far Eastern brook lamprey) (Eukaryotes > Animals > other Vertebrates > Jawless fishes)
The steps and any description are KEGG's general ones. This genome's genes are matched to them by orthology.

Interactions and regulation (reference wiring, genes placed by orthology):
* 133345800 [TLR2]/133345801 [TLR2]/133345803 [TLR2] activates 133346499 [RAC1] group (133346499 [RAC1], 133347715 [RAC1], 133352338 [RAC1], 133352488 [RAC1]) and the complex of MYD88 + TOLLIP.
* 133346499 [RAC1] group activates PIK3CD/133352049 [PIK3R1_2_3].
* PIK3CD/133352049 [PIK3R1_2_3] indirectly activates 133347062 [AKT]/133356301 [AKT].
* 133347062 [AKT]/133356301 [AKT] indirectly activates 133354555 [NFKB1] group (133354555 [NFKB1], 133356168 [RELA], 133356175 [RELA], 133362489 [RELA]).
* 133345811 [TLR6] group (133345811 [TLR6], 133348446 [TLR6], 133348447 [TLR6], 133356501 [TLR6]) binds 133345800 [TLR2]/133345801 [TLR2]/133345803 [TLR2].
* MYD88 activates the complex of 133356798 [IRAK1] + IRAK4.
* The complex of 133356798 [IRAK1] + IRAK4 activates 133351359 [TRAF6].
* 133351359 [TRAF6] activates MAP3K7.
* MAP3K7 activates IKBKB, 133340621 [MAP2K6]/133347708 [MAP2K6] and MAP2K4/MAP2K7 by phosphorylation.
* MAP2K4/MAP2K7 phosphorylates 133350571 [JNK]/133354536 [JNK].
* 133350571 [JNK]/133354536 [JNK] phosphorylates 133341443 [FOS] group (133341443 [FOS], 133342295 [FOS], 133347174 [FOS], 133347175 [FOS], 133352682 [FOS], 133356181 [FOS], 133346493 [JUN], 133352083 [JUN]).
* 133340621 [MAP2K6]/133347708 [MAP2K6] phosphorylates 133349494 [P38]/133349495 [P38]/133356460 [P38].
* 133349494 [P38]/133349495 [P38]/133356460 [P38] activates 133341443 [FOS] group.
* MYD88 activates 133351359 [TRAF6].
* TAB1 binds TAB2 and MAP3K7.
* The complex of IKBKB + 133355480 [IKBKG] activates 133354555 [NFKB1].
* 133360227 [TLR5] activates MYD88.
* The complex of 133351359 [TRAF6] + 133350918 [RIPK1] activates MAP3K7.
* 133350918 [RIPK1] inhibits 133351359 [TRAF6].
* MAP2K1/133355212 [MAP2K1] phosphorylates MAPK1.
* MAPK1 activates 133341443 [FOS] group.
* 133347792 [TLR7] binds MYD88.
* MYD88 activates 133356798 [IRAK1].
* IRAK4 binds 133351359 [TRAF6].
* IRAK4 activates 133356798 [IRAK1] by phosphorylation.
* STAT1 induces expression of 133359398 [CXCL10].

Genes:
* PIK3CD (133351084): phosphatidylinositol 4,5-bisphosphate 3-kinase catalytic subunit delta isoform isoform X1 [K00922; EC 2.7.1.153]
* 133354555: nuclear factor NF-kappa-B p105 subunit [K02580]
* 133352049: phosphoinositide-3-kinase regulatory subunit alpha/beta/delta [K02649]
* 133350918: receptor-interacting serine/threonine-protein kinase 1-like isoform X1 [K02861; EC 2.7.11.1]
* 133354488: tumor necrosis factor receptor superfamily member 16-like isoform X1 [K03160]
* 133351359: TNF receptor-associated factor 6-like [K03175; EC 2.3.2.27]
* 133355212: dual specificity mitogen-activated protein kinase kinase 1-like [K04368; EC 2.7.12.2]
* MAP2K1 (133346627): dual specificity mitogen-activated protein kinase kinase 1 [K04369; EC 2.7.12.2]
* MAPK1 (133348473): mitogen-activated protein kinase 1 [K04371; EC 2.7.11.24]
* 133341443: proto-oncogene protein c-fos [K04379]
* 133342295: proto-oncogene protein c-fos [K04379]
* 133347174: proto-oncogene protein c-fos [K04379]
* 133347175: proto-oncogene protein c-fos [K04379]
* 133352682: proto-oncogene protein c-fos [K04379]
* 133356181: proto-oncogene protein c-fos [K04379]
* 133346499: ras-related C3 botulinum toxin substrate 1-like [K04392]
* 133347715: ras-related C3 botulinum toxin substrate 1-like isoform X1 [K04392]
* 133352338: ras-related protein Rac1-like [K04392]
* 133352488: ras-related C3 botulinum toxin substrate 1 isoform X1 [K04392]
* TAB1 (133348002): TAK1-binding protein 1 [K04403]
* TAB2 (133351950): TAK1-binding protein 2 [K04404]
* MAP3K7 (133352684): mitogen-activated protein kinase kinase kinase 7 isoform X1 [K04427; EC 2.7.11.25]
* MAP2K4 (133353425): dual specificity mitogen-activated protein kinase kinase 4 isoform X1 [K04430; EC 2.7.12.2]
* MAP2K7 (133348675): dual specificity mitogen-activated protein kinase kinase 7 isoform X1 [K04431; EC 2.7.12.2]
* 133340621: dual specificity mitogen-activated protein kinase kinase 6-like isoform X1 [K04433; EC 2.7.12.2]
* 133347708: dual specificity mitogen-activated protein kinase kinase 6-like isoform X1 [K04433; EC 2.7.12.2]
* 133350571: mitogen-activated protein kinase 8 isoform X1 [K04440; EC 2.7.11.24]
* 133354536: mitogen-activated protein kinase 8-like isoform X1 [K04440; EC 2.7.11.24]
* 133349494: mitogen-activated protein kinase 12-like [K04441; EC 2.7.11.24]
* 133349495: mitogen-activated protein kinase 14-like isoform X1 [K04441; EC 2.7.11.24]
* 133356460: mitogen-activated protein kinase 14-like [K04441; EC 2.7.11.24]
* 133346493: transcription factor AP-1 [K04448]
* 133352083: transcription factor AP-1 [K04448]
* 133347062: RAC-alpha serine/threonine-protein kinase [K04456; EC 2.7.11.1]
* 133356301: RAC-alpha serine/threonine-protein kinase-like [K04456; EC 2.7.11.1]
* MYD88 (133358203): myeloid differentiation primary response protein MyD88 [K04729]
* 133356798: interleukin-1 receptor-associated kinase 3-like isoform X1 [K04730; EC 2.7.11.1]
* IRAK4 (133351591): interleukin-1 receptor-associated kinase 4 [K04733; EC 2.7.11.1]
* 133356168: transcription factor p65 [K04735]
* 133356175: transcription factor p65 [K04735]
* 133362489: transcription factor p65 [K04735]
* 133350690: toll-like receptor 3 isoform X1 [K05401]
* TOLLIP (133350245): toll-interacting protein [K05402]
* 133347792: toll-like receptor 7 [K05404]
* TBK1 (133351781): serine/threonine-protein kinase TBK1 [K05410; EC 2.7.11.10]
* 133356441: LOW QUALITY PROTEIN: serine/threonine-protein kinase TBK1-like [K05410; EC 2.7.11.10]
* IKBKB (133341906): inhibitor of nuclear factor kappa-B kinase subunit beta isoform X1 [K07209; EC 2.7.11.10]
* 133355480: inhibitor of nuclear factor kappa-B kinase subunit gamma [K07210]
* 133345800: toll-like receptor 2 isoform X1 [K10159]
* 133345801: toll-like receptor 2 isoform X1 [K10159]
* 133345803: toll-like receptor 2 [K10159]
* 133360227: toll-like receptor 5 [K10168]
* 133345811: toll-like receptor 2 [K10169]
* 133348446: toll-like receptor 2 [K10169]
* 133348447: toll-like receptor 2 [K10169]
* 133356501: toll-like receptor 2 [K10169]
* STAT1 (133345932): signal transducer and activator of transcription 1 [K11220]
* 133359398: C-X-C motif chemokine 10 [K12671]

This pathway is Toll-like receptor signaling pathway - Lethenteron reissneri (Far Eastern brook lamprey).
KEGG pathway lrj04620
Class: Organismal Systems > Immune system

Specific families of pattern recognition receptors are responsible for detecting microbial pathogens and generating innate immune responses. Toll-like receptors (TLRs) are membrane-bound receptors identified as homologs of Toll in Drosophila. Mammalian TLRs are expressed on innate immune cells, such as macrophages and dendritic cells, and respond to the membrane components of Gram-positive or Gram-negative bacteria. Pathogen recognition by TLRs provokes rapid activation of innate immunity by inducing production of proinflammatory cytokines and upregulation of costimulatory molecules. TLR signaling pathways are separated into two groups: a MyD88-dependent pathway that leads to the production of proinflammatory cytokines with quick activation of NF-{kappa}B and MAPK, and a MyD88-independent pathway associated with the induction of IFN-beta and IFN-inducible genes, and maturation of dendritic cells with slow activation of NF-{kappa}B and MAPK.
